A KEGG organism pathway
Organism: Methanothermobacter wolfeii (Prokaryotes > Archaea > Methanobacteriota > Methanothermobacter)
Genes are placed on KEGG's reference pathway by orthology. The organism may not use every step.

Reaction sequence 1 (genes listed for only part of it):
1) Acetyl-CoA <=> Acetoacetyl-CoA. 2 Acetyl-CoA <=> CoA + Acetoacetyl-CoA (R00238, EC 2.3.1.9). Catalysed by acetyl-CoA C-acetyltransferase: MWSIV6_1169.
2) Acetoacetyl-CoA + Acetyl-CoA => (S)-3-Hydroxy-3-methylglutaryl-CoA. (S)-3-Hydroxy-3-methylglutaryl-CoA + CoA <=> Acetyl-CoA + H2O + Acetoacetyl-CoA (R01978, EC 2.3.3.10). Catalysed by hydroxymethylglutaryl-CoA synthase: MWSIV6_1168.
3) (S)-3-Hydroxy-3-methylglutaryl-CoA => (R)-Mevalonate. (R)-Mevalonate + CoA + 2 NADP+ <=> (S)-3-Hydroxy-3-methylglutaryl-CoA + 2 NADPH + 2 H+ (R02082, EC 1.1.1.34). Catalysed by hydroxymethylglutaryl-CoA reductase (NADPH): hmgA (MWSIV6_0926).
4) (R)-Mevalonate => (R)-5-Phosphomevalonate. ATP + (R)-Mevalonate <=> ADP + (R)-5-Phosphomevalonate (R02245, EC 2.7.1.36). Catalysed by mevalonate kinase: mvk (MWSIV6_0500).
5) (R)-5-Phosphomevalonate => trans-Anhydromevalonate 5-phosphate. (R)-5-Phosphomevalonate <=> trans-Anhydromevalonate 5-phosphate + H2O (R12894, EC 4.2.1.182). Catalysed by phosphomecalonate degydratase small subunit: MWSIV6_0069; phosphomecalonate degydratase large subunit: MWSIV6_1799.
6) trans-Anhydromevalonate 5-phosphate => Isopentenyl phosphate. trans-Anhydromevalonate 5-phosphate <=> Isopentenyl phosphate + CO2 (R12895, EC 4.1.1.126). Catalysed by flavin prenyltransferase: ubiX (MWSIV6_0562); anhydromevalonate phosphate decarboxylase: MWSIV6_1774.
7) From the product of step 3: (R)-Mevalonate => (R)-Mevalonate 3-phosphate. Reaction R10779. No gene is listed for this step.
8) (R)-Mevalonate 3-phosphate => (R)-Mevalonate 3,5-bisphosphate. Reaction R10780. No gene is listed for this step.
9) (R)-Mevalonate 3,5-bisphosphate => Isopentenyl phosphate. Reaction R10781. No gene is listed for this step.
10) Isopentenyl phosphate => Isopentenyl diphosphate. ATP + Isopentenyl phosphate <=> ADP + Isopentenyl diphosphate (R10093, EC 2.7.4.26). Catalysed by isopentenyl phosphate kinase: MWSIV6_0501.
11) Isopentenyl diphosphate <=> Dimethylallyl diphosphate (R01123, EC 5.3.3.2). Catalysed by isopentenyl-diphosphate Delta-isomerase: fni (MWSIV6_0502).

Reaction sequence 2:
1) Dimethylallyl diphosphate + Isopentenyl diphosphate => Geranyl diphosphate. Dimethylallyl diphosphate + Isopentenyl diphosphate <=> Diphosphate + Geranyl diphosphate (R01658, EC 2.5.1.1). Catalysed by geranylgeranyl diphosphate synthase, type I: idsA (MWSIV6_0504).
2) Geranyl diphosphate + Isopentenyl diphosphate => trans,trans-Farnesyl diphosphate. Geranyl diphosphate + Isopentenyl diphosphate <=> Diphosphate + trans,trans-Farnesyl diphosphate (R02003, EC 2.5.1.10). Catalysed by geranylgeranyl diphosphate synthase, type I: idsA.
3) trans,trans-Farnesyl diphosphate + Isopentenyl diphosphate => Geranylgeranyl diphosphate. trans,trans-Farnesyl diphosphate + Isopentenyl diphosphate <=> Diphosphate + Geranylgeranyl diphosphate (R02061, EC 2.5.1.29). Catalysed by geranylgeranyl diphosphate synthase, type I: idsA.

Further reactions:
- Geranylgeranyl diphosphate => tritrans,heptacis-Undecaprenyl diphosphate. Geranylgeranyl diphosphate + 7 Isopentenyl diphosphate <=> 7 Diphosphate + tritrans,heptacis-Undecaprenyl diphosphate (R09730, EC 2.5.1.89). Catalysed by tritrans,polycis-undecaprenyl-diphosphate synthase [geranylgeranyl-diphosphate specific]: uppS (MWSIV6_0644).

The pathway described above: Terpenoid backbone biosynthesis - Methanothermobacter wolfeii
KEGG pathway mwo00900
Class: Metabolism > Metabolism of terpenoids and polyketides

Modules complete in this genome:
- C10-C20 isoprenoid biosynthesis, bacteria (M00364)
- C10-C20 isoprenoid biosynthesis, archaea (M00365)
- C5 isoprenoid biosynthesis, mevalonate pathway, archaea (M00849)
